Organism: Saccharum spontaneum
Source: MapMan bin assignment (PLAZA 5.0)

Genes assigned to this bin (3):
- Sspon.05G0005660-1A
- Sspon.05G0005660-2C
- Sspon.05G0005660-3D

MapMan bin: Lipid metabolism > lipid trafficking > endoplasmic reticulum-plastid lipid transfer > TGD lipid importer complex > permease component TGD1
Identifier: 5.8.2.2.1
Parent bin: Lipid metabolism > lipid trafficking > endoplasmic reticulum-plastid lipid transfer > TGD lipid importer complex
